Nitrotoluene degradation in Peptidiphaga gingivicola
Subsystem of 1823756.4 (emmamglass/ProbioticsAndWomensHealth), a genome-scale metabolic model of Peptidiphaga gingivicola. It holds 3 reactions and 1 gene.
The model file names no subsystems; reactions are grouped by the subsystem or pathway that their identifiers have in BiGG, VMH, KEGG or MetaCyc, so a group may be only a fragment of its pathway.
The model names genes by KEGG entries, such as mmw:Mmwyl1_0326. These are probably homologs, not this organism's own genes.

1. rxn07804, EC 1.-.-.-
   Trinitrotoluene + 2 NADPH + 2 H+ <=> 4-Hydroxylamino-2,6-dinitrotoluene + H2O + 2 NADP  (cytosol)
   Genes: mmw:Mmwyl1_0326

2. rxn07807, EC 1.-.-.-
   2 NADH + 2 H+ + Trinitrotoluene <=> H2O + 2 NAD + 4-Hydroxylamino-2,6-dinitrotoluene  (cytosol)
   Genes: mmw:Mmwyl1_0326

3. rxn07832, EC 1.-.-.-
   2 NADH + 2 H+ + Trinitrotoluene <=> 2-Hydroxylamino-4,6-dinitrotoluene + H2O + 2 NAD  (cytosol)
   Genes: mmw:Mmwyl1_0326